Kif4a
Organism: Rattus norvegicus (translated from human by orthology)
Evidence: text mining, prediction, high-throughput screens or automatic expansion of pathway diagrams; not curated as such by hand
Identifier: E9PSJ3

Text-mined or predicted regulation:
- Transcription factors without a cited paper, each regulates transcription of Kif4a: A0A8I5ZMQ8, Egr1, Esr1, Foxa1, Gata2, Hnf4a, Runx1, Tfap2c [PAZAR, DoRothEA confidence D]; E2f4 [ENCODE-proximal, RegNetwork, TRED, DoRothEA confidence D]; Ets1 [JASPAR, PAZAR, DoRothEA confidence C]